Organism: Desulfosporosinus fructosivorans. Proteins placed by automatic annotation (unreviewed entries).

Member: fructose-bisphosphatase (EC 3.1.3.11). Genes: fbp (E4K67_23990, A0A4Z0QXV4)
  beta-D-fructose 1,6-bisphosphate + H2O = beta-D-fructose 6-phosphate + phosphate [RHEA:11064]
Member: glucose-6-phosphate isomerase (EC 5.3.1.9). Genes: pgi (E4K67_17035, A0A4Z0R3S9)
  alpha-D-glucose 6-phosphate = beta-D-fructose 6-phosphate [RHEA:11816]
Member: triose-phosphate isomerase (EC 5.3.1.1). Genes: tpiA (E4K67_19820, A0A4Z0R2U1)
  D-glyceraldehyde 3-phosphate = dihydroxyacetone phosphate [RHEA:18585]
Member: L-serine ammonia-lyase (EC 4.3.1.17). Genes: sdaAB (E4K67_03965, A0A4Z0RBD5)
  L-serine = pyruvate + NH4(+) [RHEA:19169]
Member: pyruvate carboxylase (EC 6.4.1.1). Genes: E4K67_21870 (A0A4Z0R2F7)
  hydrogencarbonate + pyruvate + ATP = oxaloacetate + ADP + phosphate + H(+) [RHEA:20844]

Pathway: gluconeogenesis (carbohydrate biosynthesis) in Desulfosporosinus fructosivorans.
